L-phenylalanine biosynthesis in Salinisphaera shabanensis E1L3A

Class: Amino-acid biosynthesis. Proteins placed by automatic annotation (unreviewed entries).

Sub-pathway: phenylpyruvate from prephenate
Step 1 of 1: prephenate dehydratase (EC 4.2.1.51); chorismate mutase (EC 5.4.99.5). Genes: pheA (SSPSH_002411, U2FWT5)
  prephenate + H(+) = 3-phenylpyruvate + CO2 + H2O [RHEA:21648]
  chorismate = prephenate [RHEA:13897]
